Gluconeogenesis in Celeribacter baekdonensis B30

Class: Carbohydrate biosynthesis. Proteins placed by automatic annotation (unreviewed entries).

Member: pyruvate, water dikinase (EC 2.7.9.2). Genes: B30_02755 (K2JWE0)
  pyruvate + ATP + H2O = phosphoenolpyruvate + AMP + phosphate + 2 H(+) [RHEA:11364]
Member: glucose-6-phosphate isomerase (EC 5.3.1.9). Genes: pgi (B30_06051, K2K4V4)
  alpha-D-glucose 6-phosphate = beta-D-fructose 6-phosphate [RHEA:11816]
Member: triose-phosphate isomerase (EC 5.3.1.1). Genes: tpiA (B30_13469, K2IJZ6), tpiA (B30_08563, K2JAE7)
  D-glyceraldehyde 3-phosphate = dihydroxyacetone phosphate [RHEA:18585]
Member: phosphoenolpyruvate carboxykinase (ATP) (EC 4.1.1.49). Genes: pckA (B30_00055, K2IUQ9)
  oxaloacetate + ATP = phosphoenolpyruvate + ADP + CO2 [RHEA:18617]
Member: pyruvate carboxylase (EC 6.4.1.1). Genes: B30_04192 (K2ISL8)
  hydrogencarbonate + pyruvate + ATP = oxaloacetate + ADP + phosphate + H(+) [RHEA:20844]
